MapMan bin: RNA biosynthesis > transcriptional regulation > Homeobox  transcription factor superfamily > transcription factor (zf-HD)
Species: Pisum sativum
Database: MapMan bin assignment (PLAZA 5.0)
Identifier: 15.5.3.12
Parent bin: RNA biosynthesis > transcriptional regulation > Homeobox  transcription factor superfamily

Genes assigned to this bin (18):
- Psat0s3255g0040
- Psat0s3255g0080
- Psat0s667g0040
- Psat1g073200
- Psat1g073320
- Psat1g124840
- Psat2g066960
- Psat2g081040
- Psat2g158960
- Psat3g198320
- Psat4g001440
- Psat4g050800
- Psat4g115280
- Psat4g141240
- Psat5g045800
- Psat5g176320
- Psat6g112080
- Psat7g232440
